tRNA modification in Larkinella insperata LMG22510

Genome GCF_026248825.1 (Bacteroidota); 32 of 67 orthologous groups present.

- DusA, tRNA-dihydrouridine synthase (COG0042; EC 1.3.1.91): OQ371_RS00355 (WP_265991583.1, 329 aa)
  (1) 5,6-dihydrouridine(20) in tRNA + NADP(+) = uridine(20) in tRNA + NADPH + H(+). (2) 5,6-dihydrouridine(20) in tRNA + NAD(+) = uridine(20) in tRNA + NADH + H(+)
- MiaA, tRNA A37 N6-isopentenylltransferase MiaA (COG0324; EC 2.5.1.75): OQ371_RS07745 (WP_265993216.1, 312 aa), OQ371_RS14430 (WP_265988732.1, 305 aa)
  adenosine(37) in tRNA + dimethylallyl diphosphate = N(6)-dimethylallyladenosine(37) in tRNA + diphosphate
- MiaB, tRNA A37 methylthiotransferase MiaB (COG0621; EC 2.8.4.3): OQ371_RS09715 (WP_265993573.1, 436 aa), OQ371_RS21295 (WP_265990348.1, 453 aa), OQ371_RS25795 (WP_265991386.1, 474 aa)
  N(6)-dimethylallyladenosine(37) in tRNA + (sulfur carrier)-SH + AH2 + 2 S-adenosyl-L-methionine = 2-methylsulfanyl-N(6)-dimethylallyladenosine(37) in tRNA + (sulfur carrier)-H + 5'-deoxyadenosine + L-methionine + A + S-adenosyl-L-homocysteine + 2 H(+)
- MiaE, tRNA isopentenyl-2-thiomethyl-A37 hydroxylase MiaE (COG4445): OQ371_RS17495 (WP_265994331.1, 195 aa)
- TsaB, tRNA A37 threonylcarbamoyladenosine modification protein TsaB (COG1214): OQ371_RS07330 (WP_265993139.1, 230 aa)
- TsaC, tRNA A37 threonylcarbamoyladenosine synthetase subunit TsaC/SUA5/YrdC (COG0009; EC 2.7.7.87): OQ371_RS14965 (WP_265988869.1, 172 aa), OQ371_RS19045 (WP_265989851.1, 318 aa), OQ371_RS23210 (WP_265990719.1, 207 aa)
  L-threonine + hydrogencarbonate + ATP = L-threonylcarbamoyladenylate + diphosphate + H2O
- TsaD, tRNA A37 threonylcarbamoyltransferase TsaD (COG0533; EC 2.3.1.234): OQ371_RS17145 (WP_265989404.1, 331 aa)
  L-threonylcarbamoyladenylate + adenosine(37) in tRNA = N(6)-L-threonylcarbamoyladenosine(37) in tRNA + AMP + H(+)
- TsaE, tRNA A37 threonylcarbamoyladenosine biosynthesis protein TsaE (COG0802): OQ371_RS17210 (WP_265989417.1, 136 aa)
- TrmB, tRNA G46 N7-methylase TrmB (COG0220; EC 2.1.1.33): OQ371_RS20925 (WP_265990284.1, 220 aa)
  guanosine(46) in tRNA + S-adenosyl-L-methionine = N(7)-methylguanosine(46) in tRNA + S-adenosyl-L-homocysteine
- TrmD, tRNA G37 N-methylase TrmD (COG0336; EC 2.1.1.228): OQ371_RS23125 (WP_265990701.1, 224 aa)
  guanosine(37) in tRNA + S-adenosyl-L-methionine = N(1)-methylguanosine(37) in tRNA + S-adenosyl-L-homocysteine + H(+)
- MnmA, tRNA U34 2-thiouridine synthase MnmA/TrmU, contains the PP-loop ATPase domain (COG0482; EC 2.8.1.13): OQ371_RS18185 (WP_265989632.1, 397 aa)
  S-sulfanyl-L-cysteinyl-[protein] + uridine(34) in tRNA + AH2 + ATP = 2-thiouridine(34) in tRNA + L-cysteinyl-[protein] + A + AMP + diphosphate + H(+)
- MnmC, tRNA U34 5-methylaminomethyl-2-thiouridine-forming methyltransferase MnmC (COG4121; EC 2.1.1.61): OQ371_RS06545 (WP_265992991.1, 225 aa)
  5-aminomethyl-2-thiouridine(34) in tRNA + S-adenosyl-L-methionine = 5-methylaminomethyl-2-thiouridine(34) in tRNA + S-adenosyl-L-homocysteine + H(+)
- MnmE, tRNA U34 5-carboxymethylaminomethyl modifying GTPase MnmE/TrmE (COG0486): OQ371_RS03245 (WP_265992334.1, 458 aa)
- MnmG, tRNA U34 5-carboxymethylaminomethyl modifying enzyme MnmG/GidA (COG0445): OQ371_RS08280 (WP_265993318.1, 620 aa)
- PcnB, tRNA nucleotidyltransferase/poly(A) polymerase (COG0617; EC 2.7.7.72): OQ371_RS14960 (WP_265988867.1, 505 aa)
  a tRNA precursor + 2 CTP + ATP = a tRNA with a 3' CCA end + 3 diphosphate
- QueA, S-adenosylmethionine:tRNA-ribosyltransferase-isomerase (queuine synthetase) (COG0809; EC 2.4.99.17): OQ371_RS15735 (WP_265989057.1, 400 aa), OQ371_RS16400 (WP_265989230.1, 347 aa)
  7-aminomethyl-7-carbaguanosine(34) in tRNA + S-adenosyl-L-methionine = epoxyqueuosine(34) in tRNA + adenine + L-methionine + 2 H(+)
- QueD, 6-pyruvoyl-tetrahydropterin synthase (COG0720; EC 4.1.2.50): OQ371_RS21185 (WP_265990328.1, 138 aa), OQ371_RS24620 (WP_265991108.1, 138 aa)
  7,8-dihydroneopterin 3'-triphosphate + H2O = 6-carboxy-5,6,7,8-tetrahydropterin + triphosphate + acetaldehyde + 2 H(+)
- QueE, 7-carboxy-7-deazaguanine synthase NrdG/QueE (COG0602; EC:4.3.99.3): OQ371_RS20600 (WP_265990220.1, 210 aa)
  6-carboxy-5,6,7,8-tetrahydropterin + H(+) = 7-carboxy-7-carbaguanine + NH4(+)
- QueG, Epoxyqueuosine reductase QueG (queuosine biosynthesis) (COG1600; EC 1.17.99.6): OQ371_RS25270 (WP_265991242.1, 313 aa)
  epoxyqueuosine(34) in tRNA + AH2 = queuosine(34) in tRNA + A + H2O
- SpoU, tRNA G18 (ribose-2'-O)-methylase SpoU (COG0566; EC 2.1.1.34): OQ371_RS01310 (WP_265991856.1, 270 aa), OQ371_RS25330 (WP_265991256.1, 180 aa), OQ371_RS25785 (WP_265991383.1, 251 aa)
  guanosine(18) in tRNA + S-adenosyl-L-methionine = 2'-O-methylguanosine(18) in tRNA + S-adenosyl-L-homocysteine + H(+)
- TadA, tRNA(Arg) A34 adenosine deaminase TadA (COG0590; EC 3.5.4.33): OQ371_RS04530 (WP_265992594.1, 158 aa), OQ371_RS05775 (WP_265994269.1, 144 aa), OQ371_RS07800 (WP_265993227.1, 145 aa)
  adenosine(34) in tRNA + H2O + H(+) = inosine(34) in tRNA + NH4(+)
- RluF, tRNA(Tyr)-35 pseudouridylate synthase RluF (COG1187): OQ371_RS12660 (WP_265994134.1, 618 aa)
- Tgt, Queuine/archaeosine tRNA-ribosyltransferase (COG0343; EC 2.4.2.29): OQ371_RS04835 (WP_265992654.1, 376 aa)
  7-aminomethyl-7-carbaguanine + guanosine(34) in tRNA = 7-aminomethyl-7-carbaguanosine(34) in tRNA + guanine
- TilS, tRNA(Ile)-lysidine synthase TilS/MesJ or tRNA-C32 2-thiocytidine synthase TtcA (COG0037; EC 6.3.4.19;EC 2.8.1.-): OQ371_RS24750 (WP_265991135.1, 462 aa)
  cytidine(34) in tRNA(Ile2) + L-lysine + ATP = lysidine(34) in tRNA(Ile2) + AMP + diphosphate + H(+)
- Trm4, tRNA-C34 or C48 C5-methylase Trm4/Trm9 (COG0144; EC:2.1.1.229;EC 2.1.1.-): OQ371_RS06400 (WP_265992953.1, 457 aa)
  5-(carboxymethyl)uridine(34) in tRNA + S-adenosyl-L-methionine = 5-(2-methoxy-2-oxoethyl)uridine(34) in tRNA + S-adenosyl-L-homocysteine
- TrmA, tRNA/tmRNA/rRNA uracil-C5-methylase, TrmA/RlmC/RlmD family (COG2265; EC 2.1.1.35;EC 2.1.1.189;EC 2.1.1.190): OQ371_RS17660 (WP_265989504.1, 246 aa), OQ371_RS21060 (WP_265990306.1, 481 aa)
  uridine(54) in tRNA + S-adenosyl-L-methionine = 5-methyluridine(54) in tRNA + S-adenosyl-L-homocysteine + H(+); uridine(747) in 23S rRNA + S-adenosyl-L-methionine = 5-methyluridine(747) in 23S rRNA + S-adenosyl-L-homocysteine + H(+); uridine(1939) in 23S rRNA + S-adenosyl-L-methionine = 5-methyluridine(1939) in 23S rRNA + S-adenosyl-L-homocysteine + H(+)
- CmoB, tRNA-U34 carboxymethyltransferase CmoB (COG0500; EC 2.5.1.-): OQ371_RS07680 (WP_265993204.1, 230 aa)
- CmoM, tRNA-U34 5-carboxymethoxyuridine methylase CmoM (COG2227; EC:2.1.1.-): OQ371_RS00665 (WP_265991677.1, 199 aa), OQ371_RS01300 (WP_265991854.1, 255 aa), OQ371_RS05480 (WP_265992779.1, 270 aa), OQ371_RS07845 (WP_265993236.1, 251 aa), OQ371_RS07850 (WP_265993237.1, 234 aa), OQ371_RS08285 (WP_265993319.1, 296 aa), OQ371_RS13480 (WP_265988463.1, 241 aa), OQ371_RS13490 (WP_265988465.1, 297 aa), OQ371_RS17880 (WP_265989557.1, 247 aa)
- TapT, tRNA-U47 aminocarboxypropyltransferase TapT (COG1187; EC:2.5.1.25): OQ371_RS12660 (WP_265994134.1, 618 aa)
  a uridine in tRNA + S-adenosyl-L-methionine = a 3-[(3S)-3-amino-3-carboxypropyl]uridine in tRNA + S-methyl-5'-thioadenosine + H(+)
- TrmR, tRNA 5-hydroxyU34 O-methylase TrmR/YrrM (COG4122; EC 2.1.1.-): OQ371_RS03425 (WP_265992383.1, 221 aa), OQ371_RS05470 (WP_265992777.1, 228 aa), OQ371_RS09130 (WP_265993461.1, 303 aa), OQ371_RS19640 (WP_265990024.1, 257 aa), OQ371_RS25955 (WP_265991424.1, 302 aa)
- TruA, tRNA-U38,U39,U40 pseudouridine synthase TruA (COG0101; EC 5.4.99.12): OQ371_RS23470 (WP_265990785.1, 250 aa)
  uridine(38/39/40) in tRNA = pseudouridine(38/39/40) in tRNA
- TruB, tRNA-U55 pseudouridine synthase TruB (COG0130; EC 5.4.99.25): OQ371_RS25500 (WP_265991299.1, 229 aa)
  uridine(55) in tRNA = pseudouridine(55) in tRNA
Not found in this genome: TcdA (COG1179), Bud32 (COG3642), Pcc1 (COG2892), Trm11 (COG1041), QueC (COG0603), QueFC (COG0780), CCA1 (COG1746), Cgi121 (COG1617), Gcd14 (COG2519), Pus10 (COG1258), SEN2 (COG1676), SelU (COG2603), Tan1 (COG1818), Thg1 (COG4021), TiaS (COG1571), TmcA (COG1444), TmcAL (COG1323), Trl1 (COG5324), Trm5 (COG2520), Trm7 (COG0293), TrmFO (COG1206), TrmJ (COG0565), Dcm (COG0270), TrmK (COG2384), TrmL (COG0219), TrmN6 (COG4123), TrmO (COG1720), TrmY (COG1901), Trm1 (COG1867), Trm10 (COG2419), Trm14 (COG0116), TruD (COG0585), Tyw1 (COG0731), Tyw3 (COG1590),  (COG2117)
